Glutathione biosynthesis in Salinisphaera shabanensis E1L3A

Class: Sulfur metabolism. Proteins placed by automatic annotation (unreviewed entries).

Sub-pathway: glutathione from L-cysteine and L-glutamate
Step 2 of 2: glutathione synthase (EC 6.3.2.3). Genes: gshB (SSPSH_000153, U2EAY1)
  gamma-L-glutamyl-L-cysteine + glycine + ATP = glutathione + ADP + phosphate + H(+) [RHEA:13557]
